Iron-sulfur cluster biosynthesis in Heterobasidion irregulare TC 32-1

Class: Cofactor biosynthesis. Proteins placed by automatic annotation (unreviewed entries).

Other members. Genes: HETIRDRAFT_473219 (W4KHJ0)
